One subsystem of 8010 (GEMsforTrophicLevels), a genome-scale metabolic model of Esox lucius: 170 reactions and 175 genes.

- H+ + leukotriene C4 → 5-L-gamma-glutamyl + LTD4 in the extracellular. Gamma-Glutamyltransferase (EC 2.3.2.2), encoded by LOC105013966 or LOC105017357 or LOC105008527 or ggt5b or ggt1b or ggt1a or ggt5a. PMID 6122208.
- H2O + LTD4 → glycine + leukotriene E4 in the extracellular. Membrane Dipeptidase (EC 3.4.13.19), encoded by ENSELUG00000005465 or dpep1 or ENSELUG00000029823. PMID 3563417, 6293969.
- CoA + H+ + N-acetyl-LTE4 ⇌ acetyl-CoA + leukotriene E4 in the cytosol. HMR_1088 (EC 2.3.1.-), encoded by lpcat2 or nat10 or zdhhc5a or esco2 or ENSELUG00000001768 or ENSELUG00000001942 or ENSELUG00000002027 or ENSELUG00000002028 or sh3glb1a or LOC105016610 or LOC105015775 or mboat1 or ykt6 or ENSELUG00000004491 or zdhhc15b or zdhhc6 or zdhhc16b or lipt1 or LOC105013829 or zdhhc8b or LOC105019802 or lclat1 or LOC105019393 or LOC105019633 or zdhhc2 or naa10 or nat16 or pla2g15 or zdhhc18b or ENSELUG00000011867 or mboat2b or si:dkey-76k16.6 or LOC105010044 or mboat2a or naa60 or zdhhc23b or naa50 or lpgat1 or zdhhc14 or mboat7 or naa20 or zdhhc21 or nat14 or zdhhc1 or lpcat3 or zdhhc4 or zdhhc9 or zdhhc20a or ENSELUG00000021228 or LOC105027671 or LOC105022369 or zdhhc16a or ENSELUG00000021982 or zdhhc17 or ENSELUG00000023427 or hhat or lpcat1 or zdhhc13 or zdhhc5b or zdhhc11 or LOC105008568 or ENSELUG00000028191 or ENSELUG00000029202 or ENSELUG00000029933 or lpcat4. PMID 9870464, 9755286, 10833489, 9526099.
- H+ + leukotriene E4 → 11-trans-LTE4 in the cytosol. HMR_1087, no gene assigned.
- CoA + H+ + N-acetyl-LTE4 ⇌ acetyl-CoA + leukotriene E4 in the nucleus. HMR_1091 (EC 2.3.1.-), encoded by lpcat2 or nat10 or zdhhc5a or esco2 or ENSELUG00000001768 or ENSELUG00000001942 or ENSELUG00000002027 or ENSELUG00000002028 or sh3glb1a or LOC105016610 or LOC105015775 or mboat1 or ykt6 or ENSELUG00000004491 or zdhhc15b or zdhhc6 or zdhhc16b or lipt1 or LOC105013829 or zdhhc8b or LOC105019802 or lclat1 or LOC105019393 or LOC105019633 or zdhhc2 or naa10 or nat16 or pla2g15 or zdhhc18b or ENSELUG00000011867 or mboat2b or si:dkey-76k16.6 or LOC105010044 or mboat2a or naa60 or zdhhc23b or naa50 or lpgat1 or zdhhc14 or mboat7 or naa20 or zdhhc21 or nat14 or zdhhc1 or lpcat3 or zdhhc4 or zdhhc9 or zdhhc20a or ENSELUG00000021228 or LOC105027671 or LOC105022369 or zdhhc16a or ENSELUG00000021982 or zdhhc17 or ENSELUG00000023427 or hhat or lpcat1 or zdhhc13 or zdhhc5b or zdhhc11 or LOC105008568 or ENSELUG00000028191 or ENSELUG00000029202 or ENSELUG00000029933 or lpcat4. PMID 9870464, 9755286, 10833489, 9526099.
- 5,6-epoxytetraene + H2O + NADP+ ⇌ H+ + leukotriene A4 + NADPH + O2 in the cytosol. HMR_1093 (EC 1.13.11.31, 1.13.11.34), encoded by alox12 or alox5a. PMID 10224163, 9870464, 11323741.
- H2O + leukotriene A4 → leukotriene B4 in the cytosol. HMR_1080 (EC 3.3.2.6, 3.4.11.6), encoded by lta4h or rnpep. PMID 6490615, 2995393.
- leukotriene B4 + NAD+ → 12-keto-LTB4 + H+ + NADH in the cytosol. HMR_1100 (EC 1.1.1.184), encoded by zgc:101858 or zgc:113054 or dhrs4 or zgc:110339 or LOC105027472 or zgc:65997 or cbr1l or cbr1. PMID 9862787, 11368003, 9799565.
- 12-keto-LTB4 + H+ + NADPH + O2 → 12-oxo-20-hydroxy-LTB4 + H2O + NADP+ in the cytosol. HMR_1107 (EC 1.14.13.30), encoded by cyp4f3 or LOC105006562. PMID 9799565, 9862787, 11368003.
- 12-oxo-20-hydroxy-LTB4 + H+ + NADPH + O2 → 12-oxo-20-dihydroxy-LTB4 + H2O + NADP+ in the cytosol. HMR_1109 (EC 1.14.13.30), encoded by cyp4f3 or LOC105006562. PMID 9799565, 9862787, 11368003.
- 12-oxo-20-dihydroxy-LTB4 + H+ + NADPH + O2 → 12-oxo-20-trihydroxy-LTB4 + H2O + NADP+ in the cytosol. HMR_1111 (EC 1.14.13.30), encoded by cyp4f3 or LOC105006562. PMID 9799565, 9862787, 11368003.
- 12-oxo-20-carboxy-LTB4 + H+ + H2O ⇌ 12-oxo-20-trihydroxy-LTB4 in the cytosol. HMR_1114, no gene assigned. PMID 9799565, 9862787, 11368003.
- 12,20-dioxo-LTB4 + H2O ⇌ 12-oxo-20-dihydroxy-LTB4 in the cytosol. HMR_1113, no gene assigned. PMID 9799565, 9862787, 11368003.
- 12-keto-LTB4 + GSH ⇌ 12-oxo-c-LTB3 in the cytosol. HMR_1119 (EC 2.5.1.18), encoded by mgst3a or ENSELUG00000003405 or ENSELUG00000011967 or gstr or gstm3 or LOC105019054 or LOC105014622 or gstp1 or gsto1 or ptges or gstz1. PMID 8244977.
- 10,11-dihydro-12R-hydroxy-LTC4 + NADP+ ⇌ 12-oxo-c-LTB3 + H+ + NADPH in the cytosol. HMR_1123 (EC 1.1.1.184), encoded by zgc:101858 or zgc:113054 or dhrs4 or zgc:110339 or LOC105027472 or zgc:65997 or cbr1l or cbr1. PMID 8244977.
- 12-keto-LTB4 + H+ + NADH → 10,11-dihydro-12-oxo-LTB4 + NAD+ in the cytosol. HMR_1228 (EC 1.3.1.-), encoded by LOC105020879 or hsd17b12a or LOC105020549 or ENSELUG00000018661 or hsd17b12b. PMID 9862787, 8244977.
- 10,11-dihydro-12-oxo-LTB4 + H+ + NADPH → 10,11-dihydro-LTB4 + NADP+ in the cytosol. HMR_1231 (EC 1.1.1.184), encoded by zgc:101858 or zgc:113054 or dhrs4 or zgc:110339 or LOC105027472 or zgc:65997 or cbr1l or cbr1. PMID 9862787, 8244977.
- 10,11-dihydro-LTB4 + H+ + NADPH + O2 → 20-OH-10,11-dihydro-LTB4 + H2O + NADP+ in the cytosol. HMR_1234 (EC 1.14.13.30), encoded by cyp4f3 or LOC105006562. PMID 9862787, 8244977.
- 20-OH-10,11-dihydro-LTB4 + H+ + NADPH + O2 → 10,11-dihydro-20-dihydroxy-LTB4 + H2O + NADP+ in the cytosol. HMR_1236 (EC 1.14.13.30), encoded by cyp4f3 or LOC105006562. PMID 9862787, 8244977.
- 10,11-dihydro-20-dihydroxy-LTB4 + H+ + NADPH + O2 → 10,11-dihydro-20-trihydroxy-LTB4 + H2O + NADP+ in the cytosol. HMR_1238 (EC 1.14.13.30), encoded by cyp4f3 or LOC105006562. PMID 9862787, 8244977.
- 10,11-dihydro-20-trihydroxy-LTB4 ⇌ 20-COOH-10,11-dihydro-LTB4 + H+ + H2O in the cytosol. HMR_1241, no gene assigned.
- 20-COOH-10,11-dihydro-LTB4 + NADP+ → 20-COOH-LTB4 + H+ + NADPH in the cytosol. HMR_1244 (EC 1.1.1.184), encoded by zgc:101858 or zgc:113054 or dhrs4 or zgc:110339 or LOC105027472 or zgc:65997 or cbr1l or cbr1. PMID 9862787, 8847485.
- 20-COOH-LTB4 + 2 H+ + NADH ⇌ 20-oxo-LTB4 + H2O + NAD+ in the cytosol. HMR_1132 (EC 1.2.1.3), encoded by aldh9a1b or aldh3a2b or LOC105012931 or aldh7a1 or LOC105030670 or LOC105019148. PMID 9799565, 9862787, 11368003.
- 20-OH-LTB4 + NAD+ ⇌ 20-oxo-LTB4 + H+ + NADH in the cytosol. Alcohol Dehydrogenase (EC 1.1.1.1), encoded by adhfe1 or LOC105023309. PMID 9862787, 11368003, 9799565.
- 20-COOH-LTB4 + ATP + CoA ⇌ 20-CoA-20-oxo-LTB4 + AMP + PPi in the cytosol. HMR_1248 (EC 6.2.1.3), encoded by acsl1a or acsbg1 or acsl4a or acsl5 or acsl3b or acsl4b or LOC105026746 or acsbg2. PMID 9784915.
- 10,11-dihydro-LTB4-CoA + AMP + PPi ⇌ 10,11-dihydro-LTB4 + ATP + CoA in the cytosol. HMR_1263 (EC 6.2.1.3), encoded by acsl1a or acsbg1 or acsl4a or acsl5 or acsl3b or acsl4b or LOC105026746 or acsbg2. PMID 9784915.
- 10,11-dihydro-12-epi-LTB4 ⇌ 10,11-dihydro-LTB4 in the cytosol. HMR_1285, no gene assigned. PMID 9862787, 8244977.
- 10,11-dihydro-12-epi-LTB4 + NADP+ ⇌ 10,11-dihydro-12-oxo-LTB4 + H+ + NADPH in the cytosol. Carbonyl Reductase (NADPH) (EC 1.1.1.184), encoded by zgc:101858 or zgc:113054 or dhrs4 or zgc:110339 or LOC105027472 or zgc:65997 or cbr1l or cbr1.
- H+ + leukotriene B4 + NADPH + O2 → 20-OH-LTB4 + H2O + NADP+ in the cytosol. Leukotriene-B4 20-Monooxygenase (EC 1.14.13.30), encoded by cyp4f3 or LOC105006562.
- 20-OH-LTB4 + H+ + NADPH + O2 → 20-dihydroxy-LTB4 + H2O + NADP+ in the cytosol. HMR_1137 (EC 1.14.13.30), encoded by cyp4f3 or LOC105006562. PMID 9799565, 9862787, 11368003.
- 20-dihydroxy-LTB4 + H+ + NADPH + O2 → 20-trihydroxy-LTB4 + H2O + NADP+ in the cytosol. HMR_1139 (EC 1.14.13.30), encoded by cyp4f3 or LOC105006562. PMID 9799565, 9862787, 11368003.
- GSH + leukotriene A4 → leukotriene C4 in the cytosol. Leukotriene-C4 Synthase (EC 4.4.1.20), encoded by ENSELUG00000021842. PMID 8052639, 7937884.
- H2O + leukotriene C4 → glutamate + LTD4 in the cytosol. HMR_4796 (EC 2.3.2.2), encoded by LOC105013966 or LOC105017357 or LOC105008527 or ggt5b or ggt1b or ggt1a or ggt5a. PMID 1968061.
- H2O + leukotriene A4 → 12-epi-LTB4 in the cytosol. HMR_1092, no gene assigned.
- H+ + leukotriene A4 + NADPH + O2 → 5,6-epoxytetraene + H2O + NADP+ in the nucleus. HMR_1096 (EC 1.13.11.31, 1.13.11.34), encoded by alox12 or alox5a. PMID 10224163, 9870464, 11323741.
- 13,14-dihydro-15-oxo-lipoxin A4 + NADP+ ⇌ 15-oxo-lipoxin A4 + H+ + NADPH in the cytosol. HMR_1098 (EC 1.1.1.-), encoded by zgc:101858 or zgc:113054 or dhrs4 or sdr42e2 or cbr4 or htatip2 or sdr42e1 or ENSELUG00000007031 or ENSELUG00000008617 or ENSELUG00000009388 or LOC105020762 or akr1a1a or LOC105027472 or zgc:101765 or LOC105026922 or LOC105026342 or zgc:56622 or rdh10b or LOC105023309 or zgc:65997 or zgc:110366 or ENSELUG00000017067 or hsd11b2 or hsd11b1la or sdr16c5a or hsd3b7 or cbr1l or sdr16c5b or mdh1b or wwox or bdh2 or hsd17b14. PMID 10837478.
- 15-oxo-lipoxin A4 + H+ + NADH ⇌ lipoxin A4 + NAD+ in the cytosol. HMR_1097 (EC 1.1.1.141), encoded by hpgd.
- 13,14-dihydro-15-oxo-lipoxin A4 + H+ + NADPH ⇌ 13,14-dihydro-lipoxin A4 + NADP+ in the cytosol. HMR_1099 (EC 1.1.1.141), encoded by hpgd.
- leukotriene B4 + NAD+ → 12-keto-LTB4 + H+ + NADH in the mitochondria. HMR_1101 (EC 1.1.1.184), encoded by zgc:101858 or zgc:113054 or dhrs4 or zgc:110339 or LOC105027472 or zgc:65997 or cbr1l or cbr1. PMID 9862787, 11368003, 9799565.
- 12-keto-LTB4 + GSH ⇌ 12-oxo-c-LTB3 in the mitochondria. HMR_1120 (EC 2.5.1.18), encoded by mgst3a or ENSELUG00000003405 or ENSELUG00000011967 or gstr or gstm3 or LOC105019054 or LOC105014622 or gstp1 or gsto1 or ptges or gstz1. PMID 8244977.
- 10,11-dihydro-12R-hydroxy-LTC4 + NADP+ ⇌ 12-oxo-c-LTB3 + H+ + NADPH in the mitochondria. HMR_1124 (EC 1.1.1.184), encoded by zgc:101858 or zgc:113054 or dhrs4 or zgc:110339 or LOC105027472 or zgc:65997 or cbr1l or cbr1. PMID 8244977.
- 12-keto-LTB4 + H+ + NADH → 10,11-dihydro-12-oxo-LTB4 + NAD+ in the mitochondria. HMR_1229 (EC 1.3.1.-), encoded by LOC105020879 or hsd17b12a or LOC105020549 or ENSELUG00000018661 or hsd17b12b. PMID 9862787, 8244977.
- 10,11-dihydro-12-oxo-LTB4 + H+ + NADPH → 10,11-dihydro-LTB4 + NADP+ in the mitochondria. HMR_1232 (EC 1.1.1.184), encoded by zgc:101858 or zgc:113054 or dhrs4 or zgc:110339 or LOC105027472 or zgc:65997 or cbr1l or cbr1. PMID 9862787, 8244977.
- 10,11-dihydro-LTB4-CoA + AMP + PPi ⇌ 10,11-dihydro-LTB4 + ATP + CoA in the mitochondria. HMR_1264 (EC 6.2.1.3), encoded by acsl1a or acsbg1 or acsl4a or acsl5 or acsl3b or acsl4b or LOC105026746 or acsbg2. PMID 9784915.
- 10,11-dihydro-12-epi-LTB4 + NADP+ ⇌ 10,11-dihydro-12-oxo-LTB4 + H+ + NADPH in the mitochondria. HMR_1281 (EC 1.1.1.184), encoded by zgc:101858 or zgc:113054 or dhrs4 or zgc:110339 or LOC105027472 or zgc:65997 or cbr1l or cbr1.
- leukotriene B4 + NADP+ → 12-keto-LTB4 + H+ + NADPH in the mitochondria. Carbonyl Reductase (NADPH) (EC 1.1.1.184), encoded by zgc:101858 or zgc:113054 or dhrs4 or zgc:110339 or LOC105027472 or zgc:65997 or cbr1l or cbr1. PMID 7929234, 1326548.
- leukotriene B4 + NAD+ → 12-keto-LTB4 + H+ + NADH in the endoplasmic reticulum. HMR_1103 (EC 1.1.1.184), encoded by zgc:101858 or zgc:113054 or dhrs4 or zgc:110339 or LOC105027472 or zgc:65997 or cbr1l or cbr1. PMID 9862787, 11368003, 9799565.
- 12-keto-LTB4 + H+ + NADPH + O2 → 12-oxo-20-hydroxy-LTB4 + H2O + NADP+ in the endoplasmic reticulum. HMR_1108 (EC 1.14.13.30), encoded by cyp4f3 or LOC105006562. PMID 9799565, 9862787, 11368003.
- 12-oxo-20-hydroxy-LTB4 + H+ + NADPH + O2 → 12-oxo-20-dihydroxy-LTB4 + H2O + NADP+ in the endoplasmic reticulum. HMR_1110 (EC 1.14.13.30), encoded by cyp4f3 or LOC105006562. PMID 9799565, 9862787, 11368003.
- 12-oxo-20-dihydroxy-LTB4 + H+ + NADPH + O2 → 12-oxo-20-trihydroxy-LTB4 + H2O + NADP+ in the endoplasmic reticulum. HMR_1112 (EC 1.14.13.30), encoded by cyp4f3 or LOC105006562. PMID 9799565, 9862787, 11368003.
- 12-oxo-20-carboxy-LTB4 + H+ + H2O ⇌ 12-oxo-20-trihydroxy-LTB4 in the endoplasmic reticulum. HMR_1115, no gene assigned. PMID 9799565, 9862787, 11368003.
- 12-keto-LTB4 + GSH ⇌ 12-oxo-c-LTB3 in the endoplasmic reticulum. HMR_1121 (EC 2.5.1.18), encoded by mgst3a or ENSELUG00000003405 or ENSELUG00000011967 or gstr or gstm3 or LOC105019054 or LOC105014622 or gstp1 or gsto1 or ptges or gstz1. PMID 8244977.
- leukotriene B4 + NADP+ → 12-keto-LTB4 + H+ + NADPH in the peroxisome. HMR_1105 (EC 1.1.1.184), encoded by zgc:101858 or zgc:113054 or dhrs4 or zgc:110339 or LOC105027472 or zgc:65997 or cbr1l or cbr1. PMID 7929234, 1326548.
- 12-keto-LTB4 + GSH ⇌ 12-oxo-c-LTB3 in the peroxisome. HMR_1122 (EC 2.5.1.18), encoded by mgst3a or ENSELUG00000003405 or ENSELUG00000011967 or gstr or gstm3 or LOC105019054 or LOC105014622 or gstp1 or gsto1 or ptges or gstz1. PMID 8244977.
- 10,11-dihydro-12R-hydroxy-LTC4 + NADP+ ⇌ 12-oxo-c-LTB3 + H+ + NADPH in the peroxisome. HMR_1125 (EC 1.1.1.184), encoded by zgc:101858 or zgc:113054 or dhrs4 or zgc:110339 or LOC105027472 or zgc:65997 or cbr1l or cbr1. PMID 8244977.
- 12-keto-LTB4 + H+ + NADH → 10,11-dihydro-12-oxo-LTB4 + NAD+ in the peroxisome. HMR_1230 (EC 1.3.1.-), encoded by LOC105020879 or hsd17b12a or LOC105020549 or ENSELUG00000018661 or hsd17b12b. PMID 9862787, 8244977.
- 10,11-dihydro-12-oxo-LTB4 + H+ + NADPH → 10,11-dihydro-LTB4 + NADP+ in the peroxisome. HMR_1233 (EC 1.1.1.184), encoded by zgc:101858 or zgc:113054 or dhrs4 or zgc:110339 or LOC105027472 or zgc:65997 or cbr1l or cbr1. PMID 9862787, 8244977.
- 10,11-dihydro-LTB4-CoA + AMP + PPi ⇌ 10,11-dihydro-LTB4 + ATP + CoA in the peroxisome. HMR_1266 (EC 6.2.1.3), encoded by acsl1a or acsbg1 or acsl4a or acsl5 or acsl3b or acsl4b or LOC105026746 or acsbg2. PMID 9784915.
- 10,11-dihydro-12-epi-LTB4 + NADP+ ⇌ 10,11-dihydro-12-oxo-LTB4 + H+ + NADPH in the peroxisome. HMR_1282 (EC 1.1.1.184), encoded by zgc:101858 or zgc:113054 or dhrs4 or zgc:110339 or LOC105027472 or zgc:65997 or cbr1l or cbr1.
- leukotriene B4 + NAD+ → 12-keto-LTB4 + H+ + NADH in the peroxisome. HMR_1106 (EC 1.1.1.184), encoded by zgc:101858 or zgc:113054 or dhrs4 or zgc:110339 or LOC105027472 or zgc:65997 or cbr1l or cbr1. PMID 9862787, 11368003, 9799565.
- 12-oxo-10,11-dihydro-20-COOH-LTB4 + NADP+ ⇌ 12-oxo-20-carboxy-LTB4 + H+ + NADPH in the cytosol. HMR_1116 (EC 1.1.1.184), encoded by zgc:101858 or zgc:113054 or dhrs4 or zgc:110339 or LOC105027472 or zgc:65997 or cbr1l or cbr1. PMID 8244977, 9862787.
- 12-oxo-10,11-dihydro-20-COOH-LTB4 + NADP+ ⇌ 12-oxo-20-carboxy-LTB4 + H+ + NADPH in the endoplasmic reticulum. HMR_1117 (EC 1.1.1.184), encoded by zgc:101858 or zgc:113054 or dhrs4 or zgc:110339 or LOC105027472 or zgc:65997 or cbr1l or cbr1. PMID 8244977, 9862787.
- H+ + leukotriene B4 + NADPH + O2 → 20-OH-LTB4 + H2O + NADP+ in the mitochondria. Leukotriene-B4 20-Monooxygenase (EC 1.14.13.30), encoded by cyp4f3 or LOC105006562.
- 20-OH-LTB4 + NAD+ ⇌ 20-oxo-LTB4 + H+ + NADH in the mitochondria. HMR_1130 (EC 1.1.1.1), encoded by adhfe1 or LOC105023309. PMID 9862787, 11368003, 9799565.
- 20-COOH-LTB4 + 2 H+ + NADH ⇌ 20-oxo-LTB4 + H2O + NAD+ in the mitochondria. HMR_1133 (EC 1.2.1.3), encoded by aldh9a1b or aldh3a2b or LOC105012931 or aldh7a1 or LOC105030670 or LOC105019148. PMID 9799565, 9862787, 11368003.
- H+ + leukotriene B4 + NADPH + O2 → 20-OH-LTB4 + H2O + NADP+ in the endoplasmic reticulum. HMR_1128 (EC 1.14.13.30), encoded by cyp4f3 or LOC105006562.
- 20-OH-LTB4 + NAD+ ⇌ 20-oxo-LTB4 + H+ + NADH in the endoplasmic reticulum. HMR_1131 (EC 1.1.1.1), encoded by adhfe1 or LOC105023309. PMID 9862787, 11368003, 9799565.
- 20-COOH-LTB4 + 2 H+ + NADH ⇌ 20-oxo-LTB4 + H2O + NAD+ in the endoplasmic reticulum. HMR_1134 (EC 1.2.1.3), encoded by aldh9a1b or aldh3a2b or LOC105012931 or aldh7a1 or LOC105030670 or LOC105019148. PMID 9799565, 9862787, 11368003.
- 20-dihydroxy-LTB4 ⇌ 20-oxo-LTB4 + H2O in the endoplasmic reticulum. HMR_1136, no gene assigned. PMID 9799565, 9862787, 11368003.
- 20-OH-LTB4 + H+ + NADPH + O2 → 20-dihydroxy-LTB4 + H2O + NADP+ in the endoplasmic reticulum. HMR_1138 (EC 1.14.13.30), encoded by cyp4f3 or LOC105006562. PMID 9799565, 9862787, 11368003.
- 20-dihydroxy-LTB4 + H+ + NADPH + O2 → 20-trihydroxy-LTB4 + H2O + NADP+ in the endoplasmic reticulum. HMR_1140 (EC 1.14.13.30), encoded by cyp4f3 or LOC105006562. PMID 9799565, 9862787, 11368003.
- 20-COOH-LTB4 + H+ + H2O ⇌ 20-trihydroxy-LTB4 in the endoplasmic reticulum. HMR_1142, no gene assigned. PMID 9799565, 9862787, 11368003.
- 5-oxo-6-trans-LTB4 + H+ + NADPH ⇌ 6-trans-LTB4 + NADP+ in the cytosol. HMR_1146 (EC 1.1.1.184), encoded by zgc:101858 or zgc:113054 or dhrs4 or zgc:110339 or LOC105027472 or zgc:65997 or cbr1l or cbr1. PMID 9694844.
- 5-oxo-6-trans-LTB4 + H+ + NADPH ⇌ 6-trans-LTB4 + NADP+ in the mitochondria. HMR_1147 (EC 1.1.1.184), encoded by zgc:101858 or zgc:113054 or dhrs4 or zgc:110339 or LOC105027472 or zgc:65997 or cbr1l or cbr1. PMID 9694844.
- 5-oxo-6-trans-LTB4 + H+ + NADPH ⇌ 6-trans-LTB4 + NADP+ in the peroxisome. HMR_1148 (EC 1.1.1.184), encoded by zgc:101858 or zgc:113054 or dhrs4 or zgc:110339 or LOC105027472 or zgc:65997 or cbr1l or cbr1. PMID 9694844.
- 5-oxo-6-trans-LTB4 + H+ + NADPH ⇌ 6,7-dihydro-5-oxo-LTB4 + NADP+ in the cytosol. HMR_1149, encoded by cyp19a1a or cyp1a or LOC105009625 or LOC105009626 or cyp4f3 or cyp2u1 or LOC105006562 or cyp1b1 or cyp19a1b.
- 6,7-dihydro-5-oxo-LTB4 + H+ + NADPH ⇌ 6,7-dihydro-LTB4 + NADP+ in the cytosol. HMR_1153 (EC 1.14.14.1), encoded by cyp19a1a or cyp1a or LOC105009625 or LOC105009626 or cyp4f3 or cyp2u1 or LOC105006562 or cyp1b1 or cyp19a1b. PMID 9694844.
- 5-oxo-12(R)-hydroxy-eicosa-(8E,10E,14Z)-trienoyl-CoA + AMP + PPi ⇌ 6,7-dihydro-5-oxo-LTB4 + ATP + CoA in the cytosol. HMR_1157 (EC 6.2.1.3), encoded by acsl1a or acsbg1 or acsl4a or acsl5 or acsl3b or acsl4b or LOC105026746 or acsbg2. PMID 9784915.
- 5-oxo-6-trans-LTB4 + H+ + NADPH ⇌ 6,7-dihydro-5-oxo-LTB4 + NADP+ in the mitochondria. HMR_1150, encoded by cyp19a1a or cyp1a or LOC105009625 or LOC105009626 or cyp4f3 or cyp2u1 or LOC105006562 or cyp1b1 or cyp19a1b.
- 6,7-dihydro-5-oxo-LTB4 + H+ + NADPH ⇌ 6,7-dihydro-LTB4 + NADP+ in the mitochondria. HMR_1154 (EC 1.14.14.1), encoded by cyp19a1a or cyp1a or LOC105009625 or LOC105009626 or cyp4f3 or cyp2u1 or LOC105006562 or cyp1b1 or cyp19a1b. PMID 9694844.
- 5-oxo-12(R)-hydroxy-eicosa-(8E,10E,14Z)-trienoyl-CoA + AMP + PPi ⇌ 6,7-dihydro-5-oxo-LTB4 + ATP + CoA in the mitochondria. HMR_1158 (EC 6.2.1.3), encoded by acsl1a or acsbg1 or acsl4a or acsl5 or acsl3b or acsl4b or LOC105026746 or acsbg2. PMID 9784915.
- 5-oxo-6-trans-LTB4 + H+ + NADPH ⇌ 6,7-dihydro-5-oxo-LTB4 + NADP+ in the endoplasmic reticulum. HMR_1151, encoded by cyp19a1a or cyp1a or LOC105009625 or LOC105009626 or cyp4f3 or cyp2u1 or LOC105006562 or cyp1b1 or cyp19a1b.
- 6,7-dihydro-5-oxo-LTB4 + H+ + NADPH ⇌ 6,7-dihydro-LTB4 + NADP+ in the endoplasmic reticulum. HMR_1155 (EC 1.14.14.1), encoded by cyp19a1a or cyp1a or LOC105009625 or LOC105009626 or cyp4f3 or cyp2u1 or LOC105006562 or cyp1b1 or cyp19a1b. PMID 9694844.
- 5-oxo-12(R)-hydroxy-eicosa-(8E,10E,14Z)-trienoyl-CoA + AMP + PPi ⇌ 6,7-dihydro-5-oxo-LTB4 + ATP + CoA in the endoplasmic reticulum. HMR_1159 (EC 6.2.1.3), encoded by acsl1a or acsbg1 or acsl4a or acsl5 or acsl3b or acsl4b or LOC105026746 or acsbg2. PMID 9784915.
- 5-oxo-6-trans-LTB4 + H+ + NADPH ⇌ 6,7-dihydro-5-oxo-LTB4 + NADP+ in the peroxisome. HMR_1152, encoded by cyp19a1a or cyp1a or LOC105009625 or LOC105009626 or cyp4f3 or cyp2u1 or LOC105006562 or cyp1b1 or cyp19a1b.
- 6,7-dihydro-5-oxo-LTB4 + H+ + NADPH ⇌ 6,7-dihydro-LTB4 + NADP+ in the peroxisome. HMR_1156 (EC 1.14.14.1), encoded by cyp19a1a or cyp1a or LOC105009625 or LOC105009626 or cyp4f3 or cyp2u1 or LOC105006562 or cyp1b1 or cyp19a1b. PMID 9694844.
- 5-oxo-12(R)-hydroxy-eicosa-(8E,10E,14Z)-trienoyl-CoA + AMP + PPi ⇌ 6,7-dihydro-5-oxo-LTB4 + ATP + CoA in the peroxisome. HMR_1160 (EC 6.2.1.3), encoded by acsl1a or acsbg1 or acsl4a or acsl5 or acsl3b or acsl4b or LOC105026746 or acsbg2. PMID 9784915.
- 5-oxo-12(R)-hydroxy-eicosa-(8E,10E,14Z)-trienoyl-CoA + O2 → 5-oxo-12(R)-hydroxy-eicosa-(2E,8E,10E,14Z)-tetraenoyl-CoA + H2O2 in the mitochondria. HMR_1161 (EC 1.3.3.6), encoded by acox1 or acox3. PMID 7649996.
- 5-oxo-12(R)-hydroxy-eicosa-(2E,8E,10E,14Z)-tetraenoyl-CoA + H2O → 3(S),12(R)-dihydroxy-5-oxo-eicosa-(8E,10E,14Z)-trienoyl-CoA in the mitochondria. HMR_1163 (EC 4.2.1.17), encoded by hadhab and echs1 and ehhadh. PMID 7649996.
- 3(S),12(R)-dihydroxy-5-oxo-eicosa-(8E,10E,14Z)-trienoyl-CoA + NAD+ → 3,5-dioxo-12(R)-hydroxy-eicosa-(8E,10E,14Z)-trienoyl-CoA + H+ + NADH in the mitochondria. HMR_1165 (EC 1.1.1.35, 1.1.1.211), encoded by hadhab and hadh and hsd17b10. PMID 7649996.
- 3,5-dioxo-12(R)-hydroxy-eicosa-(8E,10E,14Z)-trienoyl-CoA + CoA → 3-oxo-10(R)-hydroxy-octadeca-(6E,8E,12Z)-trienoyl-CoA + acetyl-CoA in the mitochondria. HMR_1167 (EC 2.3.1.16, 1.1.1.211), encoded by hadhab and hadhb and acaa2. PMID 7649996.
- 3-oxo-10(R)-hydroxy-octadeca-(6E,8E,12Z)-trienoyl-CoA + H2O → 3-oxo-10(R)-hydroxy-octadeca-(6E,8E,12Z)-trienoate + CoA + H+ in the mitochondria. HMR_1170 (EC 3.1.2.2), encoded by acot7 or LOC109614640 or acot20. PMID 11673457.
- 5-oxo-12(R)-hydroxy-eicosa-(8E,10E,14Z)-trienoyl-CoA + O2 → 5-oxo-12(R)-hydroxy-eicosa-(2E,8E,10E,14Z)-tetraenoyl-CoA + H2O2 in the peroxisome. HMR_1162 (EC 1.3.3.6), encoded by acox1 or acox3. PMID 7649996.
- 5-oxo-12(R)-hydroxy-eicosa-(2E,8E,10E,14Z)-tetraenoyl-CoA + H2O → 3(S),12(R)-dihydroxy-5-oxo-eicosa-(8E,10E,14Z)-trienoyl-CoA in the peroxisome. HMR_1164 (EC 4.2.1.17), encoded by hadhab and eci2 and ehhadh and eci1. PMID 7649996.
- 3(S),12(R)-dihydroxy-5-oxo-eicosa-(8E,10E,14Z)-trienoyl-CoA + NAD+ → 3,5-dioxo-12(R)-hydroxy-eicosa-(8E,10E,14Z)-trienoyl-CoA + H+ + NADH in the peroxisome. HMR_1166 (EC 1.1.1.35, 1.1.1.211), encoded by acaa1 and ehhadh and hsd17b4. PMID 7649996.
- 3,5-dioxo-12(R)-hydroxy-eicosa-(8E,10E,14Z)-trienoyl-CoA + CoA → 3-oxo-10(R)-hydroxy-octadeca-(6E,8E,12Z)-trienoyl-CoA + acetyl-CoA in the peroxisome. HMR_1168 (EC 2.3.1.16), encoded by acaa1 and myo5b. PMID 7649996.
- 3-oxo-10(R)-hydroxy-octadeca-(6E,8E,12Z)-trienoyl-CoA + H2O → 3-oxo-10(R)-hydroxy-octadeca-(6E,8E,12Z)-trienoate + CoA + H+ in the peroxisome. HMR_1171 (EC 3.1.2.2), encoded by acot7 or LOC109614640 or acot20. PMID 11673457.
- 5-oxo-(6E)-12-epi-LTB4 ⇌ 5-oxo-12-HETE in the cytosol. HMR_1186, no gene assigned. PMID 1326548, 7929234.
- 5-oxo-(6E)-12-epi-LTB4 + H+ + NADPH ⇌ 6-trans-12-epi-LTB4 + NADP+ in the cytosol. HMR_1190 (EC 1.1.1.184), encoded by zgc:101858 or zgc:113054 or dhrs4 or zgc:110339 or LOC105027472 or zgc:65997 or cbr1l or cbr1. PMID 9694844.
- 5-oxo-(6E)-12-epi-LTB4 + H+ + NADPH ⇌ 6-trans-12-epi-LTB4 + NADP+ in the mitochondria. HMR_1191 (EC 1.1.1.184), encoded by zgc:101858 or zgc:113054 or dhrs4 or zgc:110339 or LOC105027472 or zgc:65997 or cbr1l or cbr1. PMID 9694844.
- 5-oxo-(6E)-12-epi-LTB4 + H+ + NADPH ⇌ 6-trans-12-epi-LTB4 + NADP+ in the peroxisome. HMR_1192 (EC 1.1.1.184), encoded by zgc:101858 or zgc:113054 or dhrs4 or zgc:110339 or LOC105027472 or zgc:65997 or cbr1l or cbr1. PMID 9694844.
- 5-oxo-(6E)-12-epi-LTB4 + H+ + NADPH ⇌ 6,7-dihydro-5-oxo-12-epi-LTB4 + NADP+ in the cytosol. HMR_1193 (EC 1.14.14.1), encoded by cyp19a1a or cyp1a or LOC105009625 or LOC105009626 or cyp4f3 or cyp2u1 or LOC105006562 or cyp1b1 or cyp19a1b. PMID 9694844.
- 6,7-dihydro-12-epi-LTB4 + NADP+ ⇌ 6,7-dihydro-5-oxo-12-epi-LTB4 + H+ + NADPH in the cytosol. HMR_1197, no gene assigned.
- 5-oxo-12(S)-hydroxy-eicosa-(8E,10E,14Z)-trienoyl-CoA + AMP + PPi ⇌ 6,7-dihydro-5-oxo-12-epi-LTB4 + ATP + CoA in the cytosol. HMR_1200 (EC 6.2.1.3), encoded by acsl1a or acsbg1 or acsl4a or acsl5 or acsl3b or acsl4b or LOC105026746 or acsbg2. PMID 9784915.
- 5-oxo-(6E)-12-epi-LTB4 + H+ + NADPH ⇌ 6,7-dihydro-5-oxo-12-epi-LTB4 + NADP+ in the mitochondria. HMR_1194 (EC 1.14.14.1), encoded by cyp19a1a or cyp1a or LOC105009625 or LOC105009626 or cyp4f3 or cyp2u1 or LOC105006562 or cyp1b1 or cyp19a1b. PMID 9694844.
- 6,7-dihydro-12-epi-LTB4 + NADP+ ⇌ 6,7-dihydro-5-oxo-12-epi-LTB4 + H+ + NADPH in the mitochondria. HMR_1198, no gene assigned.
- 5-oxo-12(S)-hydroxy-eicosa-(8E,10E,14Z)-trienoyl-CoA + AMP + PPi ⇌ 6,7-dihydro-5-oxo-12-epi-LTB4 + ATP + CoA in the mitochondria. HMR_1201 (EC 6.2.1.3), encoded by acsl1a or acsbg1 or acsl4a or acsl5 or acsl3b or acsl4b or LOC105026746 or acsbg2. PMID 9784915.
- 5-oxo-(6E)-12-epi-LTB4 + H+ + NADPH ⇌ 6,7-dihydro-5-oxo-12-epi-LTB4 + NADP+ in the endoplasmic reticulum. HMR_1195 (EC 1.14.14.1), encoded by cyp19a1a or cyp1a or LOC105009625 or LOC105009626 or cyp4f3 or cyp2u1 or LOC105006562 or cyp1b1 or cyp19a1b. PMID 9694844.
- 5-oxo-12(S)-hydroxy-eicosa-(8E,10E,14Z)-trienoyl-CoA + AMP + PPi ⇌ 6,7-dihydro-5-oxo-12-epi-LTB4 + ATP + CoA in the endoplasmic reticulum. HMR_1202 (EC 6.2.1.3), encoded by acsl1a or acsbg1 or acsl4a or acsl5 or acsl3b or acsl4b or LOC105026746 or acsbg2. PMID 9784915.
- 5-oxo-(6E)-12-epi-LTB4 + H+ + NADPH ⇌ 6,7-dihydro-5-oxo-12-epi-LTB4 + NADP+ in the peroxisome. HMR_1196 (EC 1.14.14.1), encoded by cyp19a1a or cyp1a or LOC105009625 or LOC105009626 or cyp4f3 or cyp2u1 or LOC105006562 or cyp1b1 or cyp19a1b. PMID 9694844.
- 6,7-dihydro-12-epi-LTB4 + NADP+ ⇌ 6,7-dihydro-5-oxo-12-epi-LTB4 + H+ + NADPH in the peroxisome. HMR_1199, no gene assigned.
- 5-oxo-12(S)-hydroxy-eicosa-(8E,10E,14Z)-trienoyl-CoA + AMP + PPi ⇌ 6,7-dihydro-5-oxo-12-epi-LTB4 + ATP + CoA in the peroxisome. HMR_1203 (EC 6.2.1.3), encoded by acsl1a or acsbg1 or acsl4a or acsl5 or acsl3b or acsl4b or LOC105026746 or acsbg2. PMID 9784915.
- 5-oxo-12(S)-hydroxy-eicosa-(8E,10E,14Z)-trienoyl-CoA + O2 → 5-oxo-12(S)-hydroxy-eicosa-(2E,8E,10E,14Z)-tetraenoyl-CoA + H2O2 in the mitochondria. HMR_1204 (EC 1.3.3.6), encoded by acox1 or acox3. PMID 7649996.
- 5-oxo-12(S)-hydroxy-eicosa-(2E,8E,10E,14Z)-tetraenoyl-CoA + H2O → 3(S),12(S)-dihydroxy-5-oxo-eicosa-(8E,10E,14Z)-trienoyl-CoA in the mitochondria. HMR_1206 (EC 4.2.1.17), encoded by hadhab and echs1 and ehhadh. PMID 7649996.
- 3(S),12(S)-dihydroxy-5-oxo-eicosa-(8E,10E,14Z)-trienoyl-CoA + NAD+ → 3,5-dioxo-12(S)-hydroxy-eicosa-(8E,10E,14Z)-trienoyl-CoA + H+ + NADH in the mitochondria. HMR_1208 (EC 1.1.1.35, 1.1.1.211), encoded by hadhab and hadh and hsd17b10. PMID 7649996.
- 3,5-dioxo-12(S)-hydroxy-eicosa-(8E,10E,14Z)-trienoyl-CoA + CoA → 3-oxo-10(S)-hydroxy-octadeca-(6E,8E,12Z)-trienoyl-CoA + acetyl-CoA in the mitochondria. HMR_1210 (EC 2.3.1.16, 1.1.1.211), encoded by hadhab and hadhb and acaa2. PMID 7649996.
- 3-oxo-10(S)-hydroxy-octadeca-(6E,8E,12Z)-trienoyl-CoA + H2O → 3-oxo-10(S)-hydroxy-octadeca-(6E,8E,12Z)-trienoate + CoA + H+ in the mitochondria. HMR_1212 (EC 3.1.2.2), encoded by acot7 or LOC109614640 or acot20. PMID 11673457.
- 5-oxo-12(S)-hydroxy-eicosa-(8E,10E,14Z)-trienoyl-CoA + O2 → 5-oxo-12(S)-hydroxy-eicosa-(2E,8E,10E,14Z)-tetraenoyl-CoA + H2O2 in the peroxisome. HMR_1205 (EC 1.3.3.6), encoded by acox1 or acox3. PMID 7649996.
- 5-oxo-12(S)-hydroxy-eicosa-(2E,8E,10E,14Z)-tetraenoyl-CoA + H2O → 3(S),12(S)-dihydroxy-5-oxo-eicosa-(8E,10E,14Z)-trienoyl-CoA in the peroxisome. HMR_1207 (EC 4.2.1.17), encoded by hadhab and eci2 and ehhadh and eci1. PMID 7649996.
- 3(S),12(S)-dihydroxy-5-oxo-eicosa-(8E,10E,14Z)-trienoyl-CoA + NAD+ → 3,5-dioxo-12(S)-hydroxy-eicosa-(8E,10E,14Z)-trienoyl-CoA + H+ + NADH in the peroxisome. HMR_1209 (EC 1.1.1.35, 1.1.1.211), encoded by acaa1 and ehhadh and hsd17b4. PMID 7649996.
- 3,5-dioxo-12(S)-hydroxy-eicosa-(8E,10E,14Z)-trienoyl-CoA + CoA → 3-oxo-10(S)-hydroxy-octadeca-(6E,8E,12Z)-trienoyl-CoA + acetyl-CoA in the peroxisome. HMR_1211 (EC 2.3.1.16), encoded by acaa1 and myo5b. PMID 7649996.
- 3-oxo-10(S)-hydroxy-octadeca-(6E,8E,12Z)-trienoyl-CoA + H2O → 3-oxo-10(S)-hydroxy-octadeca-(6E,8E,12Z)-trienoate + CoA + H+ in the peroxisome. HMR_1213 (EC 3.1.2.2), encoded by acot7 or LOC109614640 or acot20. PMID 11673457.
- 20-COOH-10,11-dihydro-LTB4 + NADP+ → 20-COOH-LTB4 + H+ + NADPH in the mitochondria. HMR_1245 (EC 1.1.1.184), encoded by zgc:101858 or zgc:113054 or dhrs4 or zgc:110339 or LOC105027472 or zgc:65997 or cbr1l or cbr1. PMID 9862787, 8847485.
- 20-COOH-LTB4 + CoA + FAD + H2O + NAD+ → 18-COOH-LTB4 + acetyl-CoA + FADH2 + H+ + NADH in the mitochondria. HMR_1247, no gene assigned.
- 20-COOH-LTB4 + ATP + CoA ⇌ 20-CoA-20-oxo-LTB4 + AMP + PPi in the mitochondria. HMR_1249 (EC 6.2.1.3), encoded by acsl1a or acsbg1 or acsl4a or acsl5 or acsl3b or acsl4b or LOC105026746 or acsbg2. PMID 9784915.
- 20-CoA-20-oxo-LTB4 + O2 → (18E)-20-oxo-20-CoA-LTB4 + H2O2 in the mitochondria. HMR_1253 (EC 1.3.3.6), encoded by acox1 or acox3. PMID 12054595.
- (18E)-20-oxo-20-CoA-LTB4 + H2O → 20-CoA-20-oxo-18r-hydroxy-LTB4 in the mitochondria. HMR_1255 (EC 4.2.1.17), encoded by hadhab and echs1 and ehhadh. PMID 12054595.
- 20-CoA-20-oxo-18r-hydroxy-LTB4 + NAD+ → 18,20-dioxo-20-CoA-LTB4 + H+ + NADH in the mitochondria. HMR_1257 (EC 1.1.1.35, 1.1.1.211), encoded by hadhab and hadh and hsd17b10. PMID 12054595.
- 18,20-dioxo-20-CoA-LTB4 + CoA → 18-CoA-18-oxo-dinor-LTB4 + acetyl-CoA in the mitochondria. HMR_1259 (EC 2.3.1.16, 1.1.1.211), encoded by hadhab and hadhb and acaa2. PMID 12054595.
- 18-CoA-18-oxo-dinor-LTB4 + H2O → CoA + H+ + omega-carboxy-trinor-LTB4 in the mitochondria. HMR_1261 (EC 3.1.2.2), encoded by acot7 or LOC109614640 or acot20. PMID 11673457.
- 20-COOH-10,11-dihydro-LTB4 + NADP+ → 20-COOH-LTB4 + H+ + NADPH in the peroxisome. HMR_1246 (EC 1.1.1.184), encoded by zgc:101858 or zgc:113054 or dhrs4 or zgc:110339 or LOC105027472 or zgc:65997 or cbr1l or cbr1. PMID 9862787, 8847485.
- 20-COOH-LTB4 + ATP + CoA ⇌ 20-CoA-20-oxo-LTB4 + AMP + PPi in the peroxisome. HMR_1251 (EC 6.2.1.3), encoded by acsl1a or acsbg1 or acsl4a or acsl5 or acsl3b or acsl4b or LOC105026746 or acsbg2. PMID 9784915.
- 20-CoA-20-oxo-LTB4 + O2 → (18E)-20-oxo-20-CoA-LTB4 + H2O2 in the peroxisome. HMR_1254 (EC 1.3.3.6), encoded by acox1 or acox3. PMID 12054595.
- (18E)-20-oxo-20-CoA-LTB4 + H2O → 20-CoA-20-oxo-18r-hydroxy-LTB4 in the peroxisome. HMR_1256 (EC 4.2.1.17), encoded by hadhab and eci2 and ehhadh and eci1. PMID 12054595.
- 20-CoA-20-oxo-18r-hydroxy-LTB4 + NAD+ → 18,20-dioxo-20-CoA-LTB4 + H+ + NADH in the peroxisome. HMR_1258 (EC 1.1.1.35, 1.1.1.211), encoded by acaa1 and ehhadh and hsd17b4. PMID 12054595.
- 18,20-dioxo-20-CoA-LTB4 + CoA → 18-CoA-18-oxo-dinor-LTB4 + acetyl-CoA in the peroxisome. HMR_1260 (EC 2.3.1.16), encoded by acaa1 and myo5b. PMID 12054595.
- 18-CoA-18-oxo-dinor-LTB4 + H2O → CoA + H+ + omega-carboxy-trinor-LTB4 in the peroxisome. HMR_1262 (EC 3.1.2.2), encoded by acot7 or LOC109614640 or acot20. PMID 11673457.
- 20-COOH-LTB4 + ATP + CoA ⇌ 20-CoA-20-oxo-LTB4 + AMP + PPi in the endoplasmic reticulum. HMR_1250 (EC 6.2.1.3), encoded by acsl1a or acsbg1 or acsl4a or acsl5 or acsl3b or acsl4b or LOC105026746 or acsbg2. PMID 9784915.
- 10,11-dihydro-LTB4-CoA + AMP + PPi ⇌ 10,11-dihydro-LTB4 + ATP + CoA in the endoplasmic reticulum. HMR_1265 (EC 6.2.1.3), encoded by acsl1a or acsbg1 or acsl4a or acsl5 or acsl3b or acsl4b or LOC105026746 or acsbg2. PMID 9784915.
- 10,11-dihydro-LTB4 + H+ + NADPH + O2 → 20-OH-10,11-dihydro-LTB4 + H2O + NADP+ in the endoplasmic reticulum. HMR_1235 (EC 1.14.13.30), encoded by cyp4f3 or LOC105006562. PMID 9862787, 8244977.
- 20-OH-10,11-dihydro-LTB4 + H+ + NADPH + O2 → 10,11-dihydro-20-dihydroxy-LTB4 + H2O + NADP+ in the endoplasmic reticulum. HMR_1237 (EC 1.14.13.30), encoded by cyp4f3 or LOC105006562. PMID 9862787, 8244977.
- 10,11-dihydro-20-dihydroxy-LTB4 + H+ + NADPH + O2 → 10,11-dihydro-20-trihydroxy-LTB4 + H2O + NADP+ in the endoplasmic reticulum. HMR_1239 (EC 1.14.13.30), encoded by cyp4f3 or LOC105006562. PMID 9862787, 8244977.
- 10,11-dihydro-LTB4-CoA + O2 → 5(S),12(R)-dihydroxy-eicosa-2,8-trans-6,14-cis-tetraenoyl-CoA + H2O2 in the mitochondria. HMR_1270 (EC 1.3.3.6), encoded by acox1 or acox3. PMID 11368003, 9862787.
- 5(S),12(R)-dihydroxy-eicosa-2,8-trans-6,14-cis-tetraenoyl-CoA + H2O → 3(S),5(S),12(R)-trihydroxy-eicosa-8-trans-6,14-cis-trienoyl-CoA in the mitochondria. HMR_1272 (EC 4.2.1.17), encoded by hadhab and echs1 and ehhadh. PMID 11368003, 9862787.
- 3(S),5(S),12(R)-trihydroxy-eicosa-8-trans-6,14-cis-trienoyl-CoA + NAD+ → 3-oxo-5(S),12(R)-dihydroxy-eicosa-8-trans-6,14-cis-trienoyl-CoA + H+ + NADH in the mitochondria. HMR_1274 (EC 1.1.1.35, 1.1.1.211), encoded by hadhab and hadh and hsd17b10. PMID 11368003, 9862787.
- 3-oxo-5(S),12(R)-dihydroxy-eicosa-8-trans-6,14-cis-trienoyl-CoA + CoA → 3(S),10(R)-OH-octadeca-6-trans-4,12-cis-trienoyl-CoA + acetyl-CoA in the mitochondria. HMR_1276 (EC 2.3.1.16, 1.1.1.211), encoded by hadhab and hadhb and acaa2. PMID 9862787, 11368003.
- 3(S),10(R)-OH-octadeca-6-trans-4,12-cis-trienoyl-CoA + H2O → 3(S),10(R)-OH-octadeca-6-trans-4,12-cis-trienoate + CoA + H+ in the mitochondria. HMR_1278 (EC 3.1.2.2), encoded by acot7 or LOC109614640 or acot20. PMID 11673457.
- 10,11-dihydro-LTB4-CoA + O2 → 5(S),12(R)-dihydroxy-eicosa-2,8-trans-6,14-cis-tetraenoyl-CoA + H2O2 in the peroxisome. HMR_1271 (EC 1.3.3.6), encoded by acox1 or acox3. PMID 11368003, 9862787.
- 5(S),12(R)-dihydroxy-eicosa-2,8-trans-6,14-cis-tetraenoyl-CoA + H2O → 3(S),5(S),12(R)-trihydroxy-eicosa-8-trans-6,14-cis-trienoyl-CoA in the peroxisome. HMR_1273 (EC 4.2.1.17), encoded by hadhab and eci2 and ehhadh and eci1. PMID 11368003, 9862787.
- 3(S),5(S),12(R)-trihydroxy-eicosa-8-trans-6,14-cis-trienoyl-CoA + NAD+ → 3-oxo-5(S),12(R)-dihydroxy-eicosa-8-trans-6,14-cis-trienoyl-CoA + H+ + NADH in the peroxisome. HMR_1275 (EC 1.1.1.35, 1.1.1.211), encoded by acaa1 and ehhadh and hsd17b4. PMID 11368003, 9862787.
- 3-oxo-5(S),12(R)-dihydroxy-eicosa-8-trans-6,14-cis-trienoyl-CoA + CoA → 3(S),10(R)-OH-octadeca-6-trans-4,12-cis-trienoyl-CoA + acetyl-CoA in the peroxisome. HMR_1277 (EC 2.3.1.16), encoded by acaa1 and myo5b. PMID 9862787, 11368003.
- 3(S),10(R)-OH-octadeca-6-trans-4,12-cis-trienoyl-CoA + H2O → 3(S),10(R)-OH-octadeca-6-trans-4,12-cis-trienoate + CoA + H+ in the peroxisome. HMR_1279 (EC 3.1.2.2), encoded by acot7 or LOC109614640 or acot20. PMID 11673457.
- H+ + leukotriene E4 + NADPH + O2 → 20-hydroxy-LTE4 + H2O + NADP+ in the peroxisome. HMR_1287 (EC 1.14.13.34), no gene assigned. PMID 12054595.
- 20-hydroxy-LTE4 + NAD+ → 20-oxo-LTE4 + H+ + NADH in the peroxisome. HMR_1288 (EC 1.1.1.1), encoded by adhfe1 or LOC105023309. PMID 12054595.
- 20-oxo-LTE4 + H2O + NAD+ → 20-COOH-LTE4 + 2 H+ + NADH in the peroxisome. HMR_1289 (EC 1.2.1.3), encoded by aldh9a1b or aldh3a2b or LOC105012931 or aldh7a1 or LOC105030670 or LOC105019148. PMID 12054595.
- 20-COOH-LTE4-CoA + AMP + PPi ⇌ 20-COOH-LTE4 + ATP + CoA in the peroxisome. HMR_1290 (EC 6.2.1.3), encoded by acsl1a or acsbg1 or acsl4a or acsl5 or acsl3b or acsl4b or LOC105026746 or acsbg2. PMID 9784915.
- 20-COOH-LTE4-CoA + O2 → (18E)-20-oxo-20-CoA-LTE4 + H2O2 in the peroxisome. HMR_1291 (EC 1.3.3.6), encoded by acox1 or acox3. PMID 12054595.
- (18E)-20-oxo-20-CoA-LTE4 + H2O → 18(R)-hydroxy-20-oxo-20-CoA-LTE4 in the peroxisome. HMR_1292 (EC 4.2.1.17), encoded by hadhab and eci2 and ehhadh and eci1. PMID 12054595.
- 18(R)-hydroxy-20-oxo-20-CoA-LTE4 + NAD+ → 20-COOH-18-oxo-LTE4-CoA + H+ + NADH in the peroxisome. HMR_1293 (EC 1.1.1.35, 1.1.1.211), encoded by acaa1 and ehhadh and hsd17b4. PMID 12054595.
- 20-COOH-18-oxo-LTE4-CoA + CoA → acetyl-CoA + omega-COOH-dinor-LTE4-CoA in the peroxisome. HMR_1294 (EC 2.3.1.16), encoded by acaa1 and myo5b. PMID 12054595.
- 18-COOH-LTE4 + CoA + H+ ⇌ H2O + omega-COOH-dinor-LTE4-CoA in the peroxisome. HMR_1295 (EC 3.1.2.2), encoded by acot7 or LOC109614640 or acot20. PMID 11673457.
- O2 + omega-COOH-dinor-LTE4-CoA → 18-COOH-(16E)-dinor-LTE5-CoA + H2O2 in the peroxisome. HMR_1296 (EC 1.3.3.6), encoded by acaa1 or acox1 or acox3. PMID 12054595.
- 18-COOH-(15E)-dinor-LTE4-CoA + NADP+ ⇌ 18-COOH-(16E)-dinor-LTE5-CoA + H+ + NADPH in the peroxisome. HMR_1297 (EC 1.3.1.34), encoded by decr1 or decr2. PMID 12054595.
- 16e-18-oxo-18-CoA-dinor-LTE4 ⇌ 18-COOH-(15E)-dinor-LTE4-CoA in the peroxisome. HMR_1298 (EC 5.3.3.8), encoded by hadhab and eci2 and ehhadh and eci1. PMID 12054595.
- 16e-18-oxo-18-CoA-dinor-LTE4 + H2O → 16(S)-hydroxy-18-oxo-18-CoA-LTE4 in the peroxisome. HMR_1299 (EC 4.2.1.17), encoded by hadhab and eci2 and ehhadh and eci1. PMID 12054595.
- 16(S)-hydroxy-18-oxo-18-CoA-LTE4 + NAD+ → 16,18-oxo-18-CoA-dinor-LTE4 + H+ + NADH in the peroxisome. HMR_1300 (EC 1.1.1.35, 1.1.1.211), encoded by acaa1 and ehhadh and hsd17b4. PMID 12054595.
- 16e-18-oxo-18-CoA-dinor-LTE4 + CoA + H2O → acetyl-CoA + 5 H+ + omega-COOH-tetranor-LTE3-CoA in the peroxisome. HMR_1301 (EC 2.3.1.16), encoded by acaa1 and myo5b.
- H+ + H2O + omega-COOH-tetranor-LTE3-CoA → CoA + omega-COOH-tetranor-LTE3 in the peroxisome. HMR_1302 (EC 3.1.2.27, 2.3.1.65), encoded by acot8.
- 3 H+ + O2 + omega-COOH-tetranor-LTE3-CoA → (13E)-tetranor-16-oxo-16-CoA-LTE4 + H2O2 in the peroxisome. HMR_1303 (EC 1.3.3.6), encoded by acox1 or acox3.
- (13E)-tetranor-16-oxo-16-CoA-LTE4 + H2O → (13E)-tetranor-16-carboxy-LTE4 + CoA + H+ in the peroxisome. HMR_1304 (EC 3.1.2.2), encoded by acot7 or LOC109614640 or acot20. PMID 11673457.

Genes: lta4h, rnpep, ENSELUG00000021842, LOC105013966, LOC105017357, LOC105008527, ggt5b, ggt1b, ggt1a, ggt5a, ENSELUG00000005465, dpep1, ENSELUG00000029823, lpcat2, nat10, zdhhc5a, esco2, ENSELUG00000001768, ENSELUG00000001942, ENSELUG00000002027, ENSELUG00000002028, sh3glb1a, LOC105016610, LOC105015775, mboat1, ykt6, ENSELUG00000004491, zdhhc15b, zdhhc6, zdhhc16b, lipt1, LOC105013829, zdhhc8b, LOC105019802, lclat1, LOC105019393, LOC105019633, zdhhc2, naa10, nat16, pla2g15, zdhhc18b, ENSELUG00000011867, mboat2b, si:dkey-76k16.6, LOC105010044, mboat2a, naa60, zdhhc23b, naa50, lpgat1, zdhhc14, mboat7, naa20, zdhhc21, nat14, zdhhc1, lpcat3, zdhhc4, zdhhc9, zdhhc20a, ENSELUG00000021228, LOC105027671, LOC105022369, zdhhc16a, ENSELUG00000021982, zdhhc17, ENSELUG00000023427, hhat, lpcat1, zdhhc13, zdhhc5b, zdhhc11, LOC105008568, ENSELUG00000028191, ENSELUG00000029202, ENSELUG00000029933, lpcat4, alox12, alox5a, hpgd, zgc:101858, zgc:113054, dhrs4, sdr42e2, cbr4, htatip2, sdr42e1, ENSELUG00000007031, ENSELUG00000008617, ENSELUG00000009388, LOC105020762, akr1a1a, LOC105027472, zgc:101765, LOC105026922, LOC105026342, zgc:56622, rdh10b, LOC105023309, zgc:65997, zgc:110366, ENSELUG00000017067, hsd11b2, hsd11b1la, sdr16c5a, hsd3b7, cbr1l, sdr16c5b, mdh1b, wwox, bdh2, hsd17b14, zgc:110339, cbr1, cyp4f3, LOC105006562, mgst3a, ENSELUG00000003405, ENSELUG00000011967, gstr, gstm3, LOC105019054, LOC105014622, gstp1, gsto1, ptges, gstz1, adhfe1, aldh9a1b, aldh3a2b, LOC105012931, aldh7a1, LOC105030670, LOC105019148, cyp19a1a, cyp1a, LOC105009625, LOC105009626, cyp2u1, cyp1b1, cyp19a1b, acsl1a, acsbg1, acsl4a, acsl5, acsl3b, acsl4b, LOC105026746, acsbg2, acox1, acox3, hadhab, echs1, ehhadh, eci2, eci1, hadh, hsd17b10, acaa1, hsd17b4, hadhb, acaa2, myo5b, acot7, LOC109614640, acot20, LOC105020879, hsd17b12a, LOC105020549, ENSELUG00000018661, hsd17b12b, decr1, decr2, acot8

Subsystem: Leukotriene metabolism